# Biosynthesis of unsaturated fatty acids - Klebsiella sp. CTHL.F3a
KEGG pathway klc01040
Organism: Klebsiella sp. CTHL.F3a (Prokaryotes > Bacteria > Enterobacteria > Klebsiella)
The steps and any description are KEGG's general ones. This genome's genes are matched to them by orthology.
Class: Metabolism > Lipid metabolism

[Reactions]
- Palmitoyl-CoA => Hexadecanoic acid. Palmitoyl-CoA + H2O <=> CoA + Hexadecanoic acid (R01274, EC 3.1.2.2, 3.1.2.20, 3.1.2.-). Catalysed by acyl-CoA thioesterase I: tesA (K7H21_21355); acyl-CoA thioesterase II: tesB (K7H21_21660); acyl-CoA thioesterase: yciA (K7H21_16265).
